NAD(+) biosynthesis in Roseofilum reptotaenium AO1-A

Class: Cofactor biosynthesis. Proteins placed by automatic annotation (unreviewed entries).

Sub-pathway: iminoaspartate from L-aspartate (oxidase route)
Step 1 of 1: L-aspartate oxidase (EC 1.4.3.16). Genes: BI308_22880 (A0A1L9QKU9)
  L-aspartate + O2 = iminosuccinate + H2O2 [RHEA:25876]

Sub-pathway: nicotinate D-ribonucleotide from nicotinate
Step 1 of 1: nicotinate phosphoribosyltransferase (EC 6.3.4.21). Genes: BI308_05105 (A0A1L9QVN5)
  5-phospho-alpha-D-ribose 1-diphosphate + nicotinate + ATP + H2O = nicotinate beta-D-ribonucleotide + ADP + phosphate + diphosphate [RHEA:36163]

Sub-pathway: quinolinate from iminoaspartate
Step 1 of 1: quinolinate synthase (EC 2.5.1.72). Genes: nadA (BI308_04665, A0A1L9QVH9)
  iminosuccinate + dihydroxyacetone phosphate = quinolinate + phosphate + 2 H2O + H(+) [RHEA:25888]

Sub-pathway: nicotinate D-ribonucleotide from quinolinate
Step 1 of 1: nicotinate-nucleotide diphosphorylase (carboxylating) (EC 2.4.2.19). Genes: BI308_24900 (A0A1L9QJK6)
  nicotinate beta-D-ribonucleotide + CO2 + diphosphate = quinolinate + 5-phospho-alpha-D-ribose 1-diphosphate + 2 H(+) [RHEA:12733]

Sub-pathway: deamido-NAD(+) from nicotinate D-ribonucleotide
Step 1 of 1: nicotinate-nucleotide adenylyltransferase (EC 2.7.7.18). Genes: BI308_05100 (A0A1L9QVX9)
  nicotinate beta-D-ribonucleotide + ATP + H(+) = deamido-NAD(+) + diphosphate [RHEA:22860]

Sub-pathway: NAD(+) from deamido-NAD(+) (L-Gln route)
Step 1 of 1: NAD(+) synthase (glutamine-hydrolyzing) (EC 6.3.5.1). Genes: nadE (BI308_05085, A0A1L9QVP5)
  deamido-NAD(+) + L-glutamine + ATP + H2O = L-glutamate + AMP + diphosphate + NAD(+) + H(+) [RHEA:24384]
